EMBL GEMs Waddlia chondrophila WSU 86 1044: Alternate Carbon Metabolism
Organism: Waddlia chondrophila WSU 86 1044
37 reactions and 23 genes.
The model file names no subsystems; reactions are grouped by the subsystem or pathway that their identifiers have in BiGG, VMH, KEGG or MetaCyc, so a group may be only a fragment of its pathway.

1. Arabinose-5-phosphate isomerase, EC 5.3.1.13
   D-Ribulose 5-phosphate <-> D-Arabinose 5-phosphate  (cytosol)
   Genes: WP_013182774.1

2. Acetate-CoA ligase (ADP-forming), EC 6.2.1.13
   ATP + CoA + Propionate (n-C3:0) -> ADP + Phosphate + Propanoyl-CoA  (cytosol)
   Genes: WP_041941822.1

3. 2-methylcitrate synthase, EC 2.3.3.5
   H2O + Oxaloacetate + Propanoyl-CoA -> 2-Methylcitrate + CoA + H+  (cytosol)
   Genes: WP_013182532.1

4. 2-methylcitrate dehydratase, EC 4.2.1.79
   2-Methylcitrate -> Cis-2-Methylaconitate + H2O  (cytosol)
   Genes: WP_013182533.1

5. 2-methylisocitrate dehydratase, EC 4.2.1.99
   Cis-2-Methylaconitate + H2O <-> Methylisocitrate  (cytosol)
   Genes: WP_013181968.1

6. Methylisocitrate lyase, EC 4.1.3.30
   Methylisocitrate <-> Pyruvate + Succinate  (cytosol)
   Genes: WP_013182531.1

7. Alcohol dehydrogenase (glycerol), EC 1.1.1.72
   D-Glyceraldehyde + H+ + NADH <-> Glycerol + NAD+  (cytosol)
   Genes: WP_013181215.1

8. Glycerol kinase, EC 2.7.1.30
   ATP + Glycerol -> ADP + Glycerol 3-phosphate + H+  (cytosol)
   Genes: WP_041941851.1

9. Glycerol-3-phosphate dehydrogenase (NADP), EC 1.1.1.94
   Glycerol 3-phosphate + NADP+ <-> Dihydroxyacetone phosphate + H+ + NADPH  (cytosol)
   Genes: WP_013182834.1

10. Alcohol dehydrogenase (butanol), EC 1.1.1, 1.1.1.-
   NAD+ + Butanol <-> Butanal + H+ + NADH  (cytosol)
   Genes: WP_013181215.1

11. N-acetyl-D-mannosamine kinase, EC 2.7.1.60
   N-Acetyl-D-mannosamine + ATP -> N-Acetyl-D-mannosamine 6-phosphate + ADP + H+  (cytosol)
   Genes: WP_013182485.1

12. N-acetylmannosamine 6-phosphate epimerase, EC 5.1.3.9
   N-Acetyl-D-mannosamine 6-phosphate <-> N-Acetyl-D-glucosamine 6-phosphate  (cytosol)

13. L-fucose isomerase, EC 5.3.1.3
   D Arabinose <-> D-Ribulose  (cytosol)
   Genes: WP_013182415.1

14. D(-)-tartrate dehydratase, EC 4.2.1.81
   D-tartrate -> H2O + Oxaloacetate  (cytosol)
   Genes: WP_013181942.1

15. Ketoinositol reductase
   Myo-Inositol + NADP+ <-> H+ + NADPH + 2-Inosose  (cytosol)

16. Lacaldehyde reductase (S-propane-1,2-diol forming), EC 1.1.1.77
   H+ + L-Lactaldehyde + NADH <-> (S)-Propane-1,2-diol + NAD+  (cytosol)
   Genes: WP_013181215.1

17. 2-Oxobutanoate formate lyase, EC 2.3.1.54
   2-Oxobutanoate + CoA -> Formate + Propanoyl-CoA  (cytosol)

18. Phosphoglycolate phosphatase, EC 3.1.3.18
   2-Phosphoglycolate + H2O -> Glycolate + Phosphate  (cytosol)
   Genes: WP_013181473.1

19. Phosphoglucomutase, EC 5.4.2.5
   D-Glucose 1-phosphate <-> D-Glucose 6-phosphate  (cytosol)
   Genes: WP_013181473.1

20. Alpha,alpha-trehalose-phosphate synthase (UDP-forming), EC 2.4.1.15
   D-Glucose 6-phosphate + UDPglucose -> H+ + Alpha,alpha'-Trehalose 6-phosphate + UDP  (cytosol)
   Genes: WP_013182216.1

21. Trehalose-6-phosphate hydrolase, EC 3.2.1.93
   H2O + Alpha,alpha'-Trehalose 6-phosphate -> D-Glucose 6-phosphate + D-Glucose  (cytosol)
   Genes: WP_013182917.1

22. Phosphomannomutase, EC 5.4.2.8
   D-Mannose 1-phosphate <-> D-Mannose 6-phosphate  (cytosol)
   Genes: WP_013182469.1

23. Mannose 6-phosphate phosphatase
   H2O + D-Mannose 6-phosphate -> D-Mannose + Phosphate  (cytosol)

24. Hexokinase (D-mannose:ATP), EC 2.7.1.7
   ATP + D-Mannose -> ADP + H+ + D-Mannose 6-phosphate  (cytosol)
   Genes: WP_013181847.1

25. Phosphopentomutase 2 (deoxyribose), EC 5.4.2.7
   2-Deoxy-D-ribose 1-phosphate <-> 2-Deoxy-D-ribose 5-phosphate  (cytosol)

26. Deoxyribose-phosphate aldolase, EC 4.1.2.4
   2-Deoxy-D-ribose 5-phosphate -> Acetaldehyde + Glyceraldehyde 3-phosphate  (cytosol)
   Genes: WP_079891140.1

27. Ribokinase, EC 2.7.1.15
   ATP + D-Ribose -> ADP + H+ + Alpha-D-Ribose 5-phosphate  (cytosol)
   Genes: WP_013181895.1

28. UDPglucose 4-epimerase, EC 5.1.3.2
   UDPglucose <-> UDPgalactose  (cytosol)
   Genes: WP_013182053.1 or WP_013182476.1

29. Amylomaltase (maltotriose), EC 2.4.1.25
   Maltose + Maltotriose -> D-Glucose + Maltotetraose  (cytosol)
   Genes: WP_013182980.1

30. Amylomaltase (maltotetraose), EC 2.4.1.25
   Maltose + Maltotetraose -> D-Glucose + Maltopentaose  (cytosol)
   Genes: WP_013182980.1

31. Amylomaltase (maltopentaose), EC 2.4.1.25
   Maltose + Maltopentaose -> D-Glucose + Maltohexaose  (cytosol)
   Genes: WP_013182980.1

32. Amylomaltase (maltohexaose), EC 2.4.1.25
   Maltose + Maltohexaose -> D-Glucose + Maltoheptaose  (cytosol)
   Genes: WP_013182980.1

33. Maltooligosyltrehalose synthase (maltoheptaose)
   Maltoheptaose -> Maltopentaosyltrehalose  (cytosol)

34. Maltooligosyltrehalose trehalohydrolase (maltopentaosyltrehalose)
   H2O + Maltopentaosyltrehalose -> Maltopentaose + Trehalose  (cytosol)

35. Maltooligosyltrehalose synthase (maltopentaose)
   Maltopentaose -> Maltotriosyltrehalose  (cytosol)

36. Maltooligosyltrehalose trehalohydrolase (maltotriosyltrehalose)
   H2O + Maltotriosyltrehalose -> Maltotriose + Trehalose  (cytosol)

37. Maltose trehalose isomerase, EC 5.4.99.16
   Trehalose <-> Maltose  (cytosol)
   Genes: WP_013182918.1